Pathway: Alanine, aspartate and glutamate metabolism - Sulfurisphaera tokodaii
KEGG pathway sto00250
Organism: Sulfurisphaera tokodaii (Prokaryotes > Archaea > Thermoproteota > Sulfurisphaera)
Genes are placed on KEGG's reference pathway by orthology. The organism may not use every step.
Class: Metabolism > Amino acid metabolism

Reactions:
  4-Aminobutanoate <=> Succinate semialdehyde. 4-Aminobutanoate + 2-Oxoglutarate <=> Succinate semialdehyde + L-Glutamate (R01648, EC 2.6.1.19). Catalysed by 4-aminobutyrate aminotransferase: gabT (STK_07350).
  L-Glutamate <=> Ammonia + 2-Oxoglutarate. L-Glutamate + NAD+ + H2O <=> 2-Oxoglutarate + Ammonia + NADH + H+ (R00243, EC 1.4.1.3). Catalysed by glutamate dehydrogenase (NAD(P)+): gdh (STK_22410).
  L-Glutamate <=> Ammonia + 2-Oxoglutarate. L-Glutamate + NADP+ + H2O <=> 2-Oxoglutarate + Ammonia + NADPH + H+ (R00248, EC 1.4.1.3). Catalysed by glutamate dehydrogenase (NAD(P)+): gdh.
  L-Glutamate => L-Glutamine. ATP + L-Glutamate + Ammonia <=> ADP + Orthophosphate + L-Glutamine (R00253, EC 6.3.1.2). Catalysed by glutamine synthetase: STK_01560, STK_05680, glnA (STK_13870).
  L-Glutamine => Ammonia + L-Glutamate. L-Glutamine + H2O <=> L-Glutamate + Ammonia (R00256, EC 3.5.1.2, 6.3.5.5). Catalysed by carbamoyl-phosphate synthase large subunit: carB (STK_15040); carbamoyl-phosphate synthase small subunit: carA (STK_15030); phosphoribosylformylglycinamidine synthase subunit PurQ / glutaminase: purQ (STK_14940).
  L-Glutamine => Carbamoyl phosphate. 2 ATP + L-Glutamine + HCO3- + H2O <=> 2 ADP + Orthophosphate + L-Glutamate + Carbamoyl phosphate (R00575, EC 6.3.5.5). Catalysed by carbamoyl-phosphate synthase large subunit: carB; carbamoyl-phosphate synthase small subunit: carA.
  L-Glutamine => D-Glucosamine 6-phosphate. L-Glutamine + D-Fructose 6-phosphate <=> L-Glutamate + D-Glucosamine 6-phosphate (R00768, EC 2.6.1.16). Catalysed by glutamine---fructose-6-phosphate transaminase (isomerizing): glmS (STK_21860), STK_25450.
  L-Glutamine => 5-Phosphoribosylamine. 5-Phosphoribosylamine + Diphosphate + L-Glutamate <=> L-Glutamine + 5-Phospho-alpha-D-ribose 1-diphosphate + H2O (R01072, EC 2.4.2.14). Catalysed by amidophosphoribosyltransferase: purF (STK_14960), STK_14970.
  L-Aspartate <=> Oxaloacetate. L-Aspartate + 2-Oxoglutarate <=> Oxaloacetate + L-Glutamate (R00355, EC 2.6.1.1). Catalysed by aspartate aminotransferase: aspC (STK_12250).
  L-Aspartate => Oxaloacetate. L-Aspartate + H2O + Oxygen <=> Oxaloacetate + Ammonia + Hydrogen peroxide (R00357, EC 1.4.3.16). Catalysed by L-aspartate oxidase: nadB (STK_11960).
  L-Asparagine => L-Aspartate. L-Asparagine + H2O <=> L-Aspartate + Ammonia (R00485, EC 3.5.1.1). Catalysed by L-asparaginase / beta-aspartyl-peptidase: STK_18270.
  L-Aspartate => N6-(1,2-Dicarboxyethyl)-AMP. GTP + IMP + L-Aspartate <=> GDP + Orthophosphate + N6-(1,2-Dicarboxyethyl)-AMP (R01135, EC 6.3.4.4). Catalysed by adenylosuccinate synthase: purA (STK_02910).
  N6-(1,2-Dicarboxyethyl)-AMP => Fumarate. N6-(1,2-Dicarboxyethyl)-AMP <=> Fumarate + AMP (R01083, EC 4.3.2.2). Catalysed by adenylosuccinate lyase: purB (STK_02880).
  L-Aspartate => N-Carbamoyl-L-aspartate. Carbamoyl phosphate + L-Aspartate <=> Orthophosphate + N-Carbamoyl-L-aspartate (R01397, EC 2.1.3.2). Catalysed by aspartate carbamoyltransferase catalytic subunit: pyrB (STK_14800); aspartate carbamoyltransferase regulatory subunit: pyrI (STK_14790).
  L-Aspartate => N-(L-Arginino)succinate. ATP + L-Citrulline + L-Aspartate <=> AMP + Diphosphate + N-(L-Arginino)succinate (R01954, EC 6.3.4.5). Catalysed by argininosuccinate synthase: argG (STK_15010).
  N-(L-Arginino)succinate => Fumarate. N-(L-Arginino)succinate <=> Fumarate + L-Arginine (R01086, EC 4.3.2.1). Catalysed by argininosuccinate lyase: argH (STK_15020).
